Biotin metabolism - Amycolatopsis sp. YIM 10
KEGG pathway amyy00780
Organism: Amycolatopsis sp. YIM 10 (Prokaryotes > Bacteria > Actinomycetota > Amycolatopsis)
The steps and any description are KEGG's general ones. This genome's genes are matched to them by orthology.
Class: Metabolism > Metabolism of cofactors and vitamins

[Biotin biosynthesis, pimeloyl-ACP/CoA => biotin (module M00123, complete in this genome)]
(1) Pimeloyl-[acyl-carrier protein] => 8-Amino-7-oxononanoate. Pimeloyl-[acyl-carrier protein] + L-Alanine <=> 8-Amino-7-oxononanoate + Acyl-carrier protein + CO2 (R10124, EC 2.3.1.47). Catalysed by 8-amino-7-oxononanoate synthase: bioF1 (YIM_01560), bioF2 (YIM_11825).
(2) New starting compound: Pimeloyl-CoA => 8-Amino-7-oxononanoate. Pimeloyl-CoA + L-Alanine <=> 8-Amino-7-oxononanoate + CoA + CO2 (R03210, EC 2.3.1.47). Catalysed by 8-amino-7-oxononanoate synthase: bioF1, bioF2.
(3) 8-Amino-7-oxononanoate => 7,8-Diaminononanoate. S-Adenosyl-L-methionine + 8-Amino-7-oxononanoate <=> S-Adenosyl-4-methylthio-2-oxobutanoate + 7,8-Diaminononanoate (R03231, EC 2.6.1.62). Catalysed by adenosylmethionine---8-amino-7-oxononanoate aminotransferase: bioA (YIM_12445).
(4) 7,8-Diaminononanoate => Dethiobiotin. ATP + 7,8-Diaminononanoate + CO2 <=> ADP + Orthophosphate + Dethiobiotin (R03182, EC 6.3.3.3). Catalysed by dethiobiotin synthetase: bioD (YIM_12455).
(5) Dethiobiotin => Biotin. Dethiobiotin + Sulfur donor + 2 S-Adenosyl-L-methionine + 2 e- + 2 H+ <=> Biotin + 2 L-Methionine + 2 5'-Deoxyadenosine (R01078, EC 2.8.1.6). Catalysed by biotin synthase: bioB (YIM_12460).

[Pimeloyl-ACP biosynthesis, BioC-BioH pathway, malonyl-ACP => pimeloyl-ACP (module M00572, partly present)]
(1) Malonyl-[acyl-carrier protein] => Malonyl-[acp] methyl ester. Reaction R09543. No gene is listed for this step.
(2) Malonyl-[acp] methyl ester => 3-Ketoglutaryl-[acp] methyl ester. Malonyl-[acp] methyl ester + Malonyl-[acyl-carrier protein] <=> 3-Ketoglutaryl-[acp] methyl ester + CO2 + Acyl-carrier protein (R10115, EC 2.3.1.179). Catalysed by 3-oxoacyl-[acyl-carrier-protein] synthase II: kasA (YIM_11970), fabF1 (YIM_25680), fabF2 (YIM_25685), fabF4 (YIM_25700), fabF5 (YIM_26850), fabF6 (YIM_26860), fabF7 (YIM_26865), fabF8 (YIM_26875), fabF9 (YIM_26880), fabF10 (YIM_26885), ppsA5 (YIM_39345).
(3) 3-Ketoglutaryl-[acp] methyl ester => 3-Hydroxyglutaryl-[acp] methyl ester. 3-Ketoglutaryl-[acp] methyl ester + NADPH + H+ <=> 3-Hydroxyglutaryl-[acp] methyl ester + NADP+ (R10116, EC 1.1.1.100). Catalysed by 3-oxoacyl-[acyl-carrier protein] reductase: fabG40 (YIM_46100), fabG42 (YIM_47295), fabG2 (YIM_01125), novJ1 (YIM_18490), fabG10 (YIM_17230), fabG15 (YIM_21810), tsaC2 (YIM_23145), fabG17 (YIM_24145), fabG19 (YIM_25690), fabG21 (YIM_26815), fabG13 (YIM_19560), fabG30 (YIM_33180), fabG43 (YIM_48000), bdcA4 (YIM_48085), fabG29 (YIM_30605), fabG31 (YIM_34675), ycdF2 (YIM_38765), bdcA3 (YIM_43800), xecD1 (YIM_21250).
(4) 3-Hydroxyglutaryl-[acp] methyl ester => Enoylglutaryl-[acp] methyl ester. 3-Hydroxyglutaryl-[acp] methyl ester <=> Enoylglutaryl-[acp] methyl ester + H2O (R10117, EC 4.2.1.59). Catalysed by 3-hydroxyacyl-[acyl-carrier-protein] dehydratase: YIM_26905, fabZ1 (YIM_26820), fabZ2 (YIM_26825), fabZ3 (YIM_26900).
(5) Enoylglutaryl-[acp] methyl ester => Glutaryl-[acp] methyl ester. Reaction R10118. No gene is listed for this step.
(6) Glutaryl-[acp] methyl ester => 3-Ketopimeloyl-[acp] methyl ester. Glutaryl-[acp] methyl ester + Malonyl-[acyl-carrier protein] <=> 3-Ketopimeloyl-[acp] methyl ester + CO2 + Acyl-carrier protein (R10119, EC 2.3.1.179). Catalysed by 3-oxoacyl-[acyl-carrier-protein] synthase II: kasA, fabF1, fabF2, fabF4, fabF5, fabF6, fabF7, fabF8, fabF9, fabF10, ppsA5.
(7) 3-Ketopimeloyl-[acp] methyl ester => 3-Hydroxypimeloyl-[acp] methyl ester. 3-Ketopimeloyl-[acp] methyl ester + NADPH + H+ <=> 3-Hydroxypimeloyl-[acp] methyl ester + NADP+ (R10120, EC 1.1.1.100). Catalysed by 3-oxoacyl-[acyl-carrier protein] reductase: fabG40, fabG42, fabG2, novJ1, fabG10, fabG15, tsaC2, fabG17, fabG19, fabG21, fabG13, fabG30, fabG43, bdcA4, fabG29, fabG31, ycdF2, bdcA3, xecD1.
(8) 3-Hydroxypimeloyl-[acp] methyl ester => Enoylpimeloyl-[acp] methyl ester. 3-Hydroxypimeloyl-[acp] methyl ester <=> Enoylpimeloyl-[acp] methyl ester + H2O (R10121, EC 4.2.1.59). Catalysed by 3-hydroxyacyl-[acyl-carrier-protein] dehydratase: YIM_26905, fabZ1, fabZ2, fabZ3.
(9) Enoylpimeloyl-[acp] methyl ester => Pimeloyl-[acyl-carrier protein] methyl ester. Reaction R10122. No gene is listed for this step.
(10) Pimeloyl-[acyl-carrier protein] methyl ester => Pimeloyl-[acyl-carrier protein]. Reaction R09725. No gene is listed for this step.

[Further reactions]
  8-Amino-7-(carboxyamino)nonanoate => Dethiobiotin. 8-Amino-7-(carboxyamino)nonanoate + ATP <=> Dethiobiotin + ADP + Orthophosphate (R12934, EC 6.3.3.3). Catalysed by dethiobiotin synthetase: bioD.
  Biotin => Biotinyl-5'-AMP. ATP + Biotin <=> Diphosphate + Biotinyl-5'-AMP (R01074, EC 6.3.4.15). Catalysed by BirA family transcriptional regulator, biotin operon repressor / biotin---[acetyl-CoA-carboxylase] ligase: birA7 (YIM_42835).
  Biotinyl-5'-AMP => Holo-[carboxylase]. Biotinyl-5'-AMP + Apo-[carboxylase] <=> AMP + Holo-[carboxylase] (R05145, EC 6.3.4.15). Catalysed by BirA family transcriptional regulator, biotin operon repressor / biotin---[acetyl-CoA-carboxylase] ligase: birA7.
  Biotin sulfoxide => Biotin. Biotin sulfoxide + NADPH + H+ <=> Biotin + NADP+ + H2O (R10127, EC 1.-.-.-). Catalysed by biotin/methionine sulfoxide reductase: dorA (YIM_40490).

[Modules complete in this genome]
  Biotin biosynthesis, pimeloyl-ACP/CoA => biotin (M00123)
